MapMan bin: Photosynthesis > photorespiration > hydroxypyruvate reductase activities > non-peroxisomal hydroxypyruvate reductase (HPR)
Species: Panicum hallii
Database: MapMan bin assignment (PLAZA 5.0)
Identifier: 1.3.6.2
Parent bin: Photosynthesis > photorespiration > hydroxypyruvate reductase activities

Genes assigned to this bin (5):
- Pahal.5G532450
- Pahal.7G009500
- Pahal.7G008600
- Pahal.5G532400
- Pahal.7G009600
